One subsystem of EMBL GEMs Kordiimonas lacus S3 22, a genome-scale metabolic model of Kordiimonas lacus S3 22: 7 reactions and 8 genes.
The model file names no subsystems; reactions are grouped by the subsystem or pathway that their identifiers have in BiGG, VMH, KEGG or MetaCyc, so a group may be only a fragment of its pathway.

- 2-Oxoglutarate + L-Alanine <=> L-Glutamate + Pyruvate in the cytosol. L-alanine transaminase (EC 2.6.1.2), encoded by WP_068307093.1.
- 2-Oxoglutarate + L-Aspartate <=> L-Glutamate + Oxaloacetate in the cytosol. Aspartate transaminase (EC 2.6.1.1), encoded by WP_068303937.1 or WP_068307494.1.
- L-Alanine + Oxaloacetate <=> L-Aspartate + Pyruvate in the cytosol. E L-alanine-alpha-keto acid aminotransferase (EC 2.6.1.12), encoded by WP_082714489.1.
- L-Aspartate + ATP + L-Glutamine + H2O => AMP + L-Asparagine + L-Glutamate + H+ + Diphosphate in the cytosol. Asparagine synthase (glutamine-hydrolysing) (EC 6.3.5.4), encoded by WP_068305847.1.
- L-Asparagine + H2O => L-Aspartate + Ammonium in the cytosol. L-asparaginase (EC 3.5.1.38), encoded by WP_068306749.1 or WP_074519462.1.
- L-Aspartate + H2O + O2 => Hydrogen peroxide + Ammonium + Oxaloacetate in the cytosol. L-aspartate oxidase (EC 1.4.3.2), encoded by WP_068308398.1.
- L-Asparagine + H2O => L-Aspartate + Ammonium in the periplasm. L-asparaginase (EC 3.5.1.38), encoded by WP_068306749.1.

Subsystem: Alanine and Aspartate Metabolism